Organism: Sphagnum fallax
Source: SfallaxCyc enzyme list, placed on PMN pathways by enzyme name (computationally predicted pathway/genome database)

Reactions in order:
1. L-tyrosine + 2-oxoglutarate <=> 3-(4-hydroxyphenyl)pyruvate + L-glutamate (EC 2.6.1.1, 2.6.1.57, 2.6.1.5, 2.6.1.27)
   enzyme: tyrosine aminotransferase, encoded by Sphfalx01G111900, Sphfalx07G090500, Sphfalx04G130600
2. 3-(4-hydroxyphenyl)pyruvate + dioxygen => CO2 + homogentisate (EC 1.13.11.27)
   enzyme: 4-hydroxyphenylpyruvate dioxygenase, encoded by Sphfalx01G190100, Sphfalx04G022500
3. dioxygen + homogentisate => H+ + 4-maleyl-acetoacetate (EC 1.13.11.5)
   enzyme: homogentisate oxygenase, encoded by Sphfalx09G012600
4. 4-maleyl-acetoacetate => 4-fumaryl-acetoacetate (EC 5.2.1.2)
   no enzyme is linked to this step in the database
5. 4-fumaryl-acetoacetate + H2O => fumarate + acetoacetate + H+ (EC 3.7.1.2)
   enzyme: fumarylacetoacetate hydrolase, encoded by Sphfalx07G056700

Genes (7): Sphfalx01G111900, Sphfalx07G090500, Sphfalx04G130600, Sphfalx01G190100, Sphfalx04G022500, Sphfalx09G012600, Sphfalx07G056700

This is the pathway L-tyrosine degradation I

Identifier: TYRFUMCAT-PWY
Synonyms: tyrosine fumarate catabolism
Pathway class: L-tyrosine Degradation
Evidence in the reference record: computational

Summary (from the reference record of this pathway):
This pathway of L-tyrosine degradation has been characterized in mammals, some bacteria, and the fungi Aspergillus nidulans and Aspergillus fumigatus [PMID 9734339, 7568087, 15262943, 19028908] and reviewed in [PMID 15581571] and [PMID 11567547]. L-Phenylalanine degradation shares this pathway after its initial hydroxylation to L-tyrosine (see MetaCyc pathway L-phenylalanine degradation I (aerobic)). Aspergillus nidulans also degrades phenylacetate via 2-hydroxyphenylacetate to homogentisate using this pathway [PMID 7673153]. The pathway ends in intermediates of central metabolism, as indicated by the pathway links. Deficiencies of enzymes in this pathway have been associated with several human genetic disorders (as indicated in the comments for the individual enzymes in this pathway). Homogentisate is a central intermediate. In addition to being further catabolized, it can also be a biosynthetic precursor for melanins (in [PMID 8071207]), and is used by higher plants in the biosynthesis of plastoquinone and tocopherols (in [PMID 15157070] and reviewed in [PMID 15581571]) (see MetaCyc pathways plastoquinol-9 biosynthesis I and vitamin E biosynthesis (tocopherols)).

This pathway does not occur in Escherichia coli and Salmonella, which cannot utilize L-tyrosine as a carbon and energy source (McFall, E. and Newman E. G. in [Neidhardt87]). The pathway is also lacking in the yeast Saccharomyces cerevisiae which uses a limited number of carbon sources for growth, but can use most amino acids as sole nitrogen source (in [PMID 15933030]) (see MetaCyc pathways L-phenylalanine degradation II (anaerobic) and L-phenylalanine degradation III).

A variation of this pathway has been reported in some Gram positive bacteria that can degrade L-tyrosine via 2,5-dihydroxyphenylacetate (homoprotocatechuate), rather than homogentisate, to pyruvate and succinate [PMID 931949, 20216]. Another variation has been shown in the gram positive bacterium Nocardia sp. 239 which can degrade L-tyrosine to homogentisate via p-hydroxyphenylpyruvate, p-hydroxyphenylacetaldehyde, and p-hydroxyphenylacetate. D- and L-phenylalanine were similarly degraded by this organism via the corresponding non-hydroxylated compounds [deBoer88a]. There is also evidence that the yeast Yarrowia lipolytica can degrade tyrosine to homogentisate through these intermediates [PMID 11472920]. Among the archaea, however, there is little information regarding aromatic amino acid degradation, even in the well studied hyperthermophile Pyrococcus furiosus (in [PMID 15803651]), although a preliminary pathway has been proposed [PMID 8206994].
